Organism: Asparagus officinalis
Source: MapMan bin assignment (PLAZA 5.0)

RRNA (41):
evm.TU.AsparagusV1_09.1349.V1.1, evm.TU.AsparagusV1_05.3338.V1.1, evm.TU.AsparagusV1_03.2231.V1.1, evm.TU.AsparagusV1_05.100.V1.1, evm.TU.AsparagusV1_06.1896.V1.1, evm.TU.AsparagusV1_01.3337.V1.1, evm.TU.AsparagusV1_06.873.V1.1, evm.TU.AsparagusV1_02.1264.V1.1, evm.TU.AsparagusV1_06.137.V1.1, evm.TU.AsparagusV1_01.787.V1.1, evm.TU.AsparagusV1_04.1351.V1.1, evm.TU.AsparagusV1_05.971.V1.1, evm.TU.AsparagusV1_07.3674.V1.1, evm.TU.AsparagusV1_08.3052.V1.1, evm.TU.AsparagusV1_02.1912.V1.1, evm.TU.AsparagusV1_03.2448.V1.1, evm.TU.AsparagusV1_08.1911.V1.1, evm.TU.AsparagusV1_10.1564.V1.1, evm.TU.AsparagusV1_02.437.V1.1, evm.TU.AsparagusV1_01.361.V1.1, evm.TU.AsparagusV1_07.1070.V1.1, evm.TU.AsparagusV1_08.3184.V1.1, evm.TU.AsparagusV1_07.1504.V1.1, evm.TU.AsparagusV1_05.3552.V1.1, evm.TU.AsparagusV1_07.2844.V1.1,
evm.TU.AsparagusV1_01.1311.V1.1, evm.TU.AsparagusV1_07.3945.V1.1, evm.TU.AsparagusV1_05.80.V1.1, evm.TU.AsparagusV1_02.1291.V1.1, evm.TU.AsparagusV1_02.1566.V1.1, evm.TU.AsparagusV1_10.503.V1.1, evm.TU.AsparagusV1_08.545.V1.1, evm.TU.AsparagusV1_06.937.V1.1, evm.TU.AsparagusV1_01.2277.V1.1, evm.TU.AsparagusV1_07.1071.V1.1, evm.TU.AsparagusV1_07.3438.V1.1, evm.TU.AsparagusV1_07.1618.V1.1, evm.TU.AsparagusV1_03.3195.V1.1, evm.TU.AsparagusV1_06.1109.V1.1, evm.TU.AsparagusV1_08.1833.V1.1, evm.TU.AsparagusV1_08.445.V1.1

Large ribosomal subunit (160):
evm.TU.AsparagusV1_01.1012.V1.1, evm.TU.AsparagusV1_01.1080.V1.1, evm.TU.AsparagusV1_01.1195.V1.1, evm.TU.AsparagusV1_01.1196.V1.1, evm.TU.AsparagusV1_01.1365.V1.1, evm.TU.AsparagusV1_01.1566.V1.1, evm.TU.AsparagusV1_01.1670.V1.1, evm.TU.AsparagusV1_01.1856.V1.1, evm.TU.AsparagusV1_01.2041.V1.1, evm.TU.AsparagusV1_01.2187.V1.1, evm.TU.AsparagusV1_01.227.V1.1, evm.TU.AsparagusV1_01.2762.V1.1, evm.TU.AsparagusV1_01.283.V1.1, evm.TU.AsparagusV1_01.312.V1.1, evm.TU.AsparagusV1_01.3155.V1.1, evm.TU.AsparagusV1_01.3336.V1.1, evm.TU.AsparagusV1_01.3596.V1.1, evm.TU.AsparagusV1_01.370.V1.1, evm.TU.AsparagusV1_01.643.V1.1, evm.TU.AsparagusV1_01.765.V1.1, evm.TU.AsparagusV1_01.767.V1.1, evm.TU.AsparagusV1_01.772.V1.1, evm.TU.AsparagusV1_01.794.V1.1, evm.TU.AsparagusV1_01.831.V1.1, evm.TU.AsparagusV1_01.85.V1.1,
evm.TU.AsparagusV1_01.919.V1.1, evm.TU.AsparagusV1_02.1000.V1.1, evm.TU.AsparagusV1_02.1013.V1.1, evm.TU.AsparagusV1_02.120.V1.1, evm.TU.AsparagusV1_02.1302.V1.1, evm.TU.AsparagusV1_02.1903.V1.1, evm.TU.AsparagusV1_02.1915.V1.1, evm.TU.AsparagusV1_02.2024.V1.1, evm.TU.AsparagusV1_02.203.V1.1, evm.TU.AsparagusV1_02.2067.V1.1, evm.TU.AsparagusV1_02.2148.V1.1, evm.TU.AsparagusV1_02.2152.V1.1, evm.TU.AsparagusV1_02.2236.V1.1, evm.TU.AsparagusV1_02.268.V1.1, evm.TU.AsparagusV1_02.287.V1.1, evm.TU.AsparagusV1_02.452.V1.1, evm.TU.AsparagusV1_02.47.V1.1, evm.TU.AsparagusV1_03.1311.V1.1, evm.TU.AsparagusV1_03.1453.V1.1, evm.TU.AsparagusV1_03.1692.V1.1, evm.TU.AsparagusV1_03.1750.V1.1, evm.TU.AsparagusV1_03.2061.V1.1, evm.TU.AsparagusV1_03.2073.V1.1, evm.TU.AsparagusV1_03.2076.V1.1, evm.TU.AsparagusV1_03.2109.V1.1,
evm.TU.AsparagusV1_03.2125.V1.1, evm.TU.AsparagusV1_03.2262.V1.1, evm.TU.AsparagusV1_03.229.V1.1, evm.TU.AsparagusV1_03.2654.V1.1, evm.TU.AsparagusV1_03.39.V1.1, evm.TU.AsparagusV1_03.575.V1.1, evm.TU.AsparagusV1_04.135.V1.1, evm.TU.AsparagusV1_04.1389.V1.1, evm.TU.AsparagusV1_04.1511.V1.1, evm.TU.AsparagusV1_04.1883.V1.1, evm.TU.AsparagusV1_04.1898.V1.1, evm.TU.AsparagusV1_04.198.V1.1, evm.TU.AsparagusV1_04.203.V1.1, evm.TU.AsparagusV1_04.2054.V1.1, evm.TU.AsparagusV1_04.2056.V1.1, evm.TU.AsparagusV1_04.209.V1.1, evm.TU.AsparagusV1_04.2110.V1.1, evm.TU.AsparagusV1_04.2634.V1.1, evm.TU.AsparagusV1_04.3149.V1.1, evm.TU.AsparagusV1_04.329.V1.1, evm.TU.AsparagusV1_04.3305.V1.1, evm.TU.AsparagusV1_04.382.V1.1, evm.TU.AsparagusV1_04.630.V1.1, evm.TU.AsparagusV1_05.110.V1.1, evm.TU.AsparagusV1_05.123.V1.1,
evm.TU.AsparagusV1_05.129.V1.1, evm.TU.AsparagusV1_05.1787.V1.1, evm.TU.AsparagusV1_05.1979.V1.1, evm.TU.AsparagusV1_05.2110.V1.1, evm.TU.AsparagusV1_05.2221.V1.1, evm.TU.AsparagusV1_05.2457.V1.1, evm.TU.AsparagusV1_05.270.V1.1, evm.TU.AsparagusV1_05.274.V1.1, evm.TU.AsparagusV1_05.3004.V1.1, evm.TU.AsparagusV1_05.3374.V1.1, evm.TU.AsparagusV1_05.3476.V1.1, evm.TU.AsparagusV1_05.3524.V1.1, evm.TU.AsparagusV1_05.354.V1.1, evm.TU.AsparagusV1_05.3568.V1.1, evm.TU.AsparagusV1_05.3587.V1.1, evm.TU.AsparagusV1_05.400.V1.1, evm.TU.AsparagusV1_05.510.V1.1, evm.TU.AsparagusV1_05.579.V1.1, evm.TU.AsparagusV1_05.704.V1.1, evm.TU.AsparagusV1_05.946.V1.1, evm.TU.AsparagusV1_05.975.V1.1, evm.TU.AsparagusV1_06.1955.V1.1, evm.TU.AsparagusV1_06.478.V1.1, evm.TU.AsparagusV1_06.78.V1.1, evm.TU.AsparagusV1_07.1463.V1.1,
evm.TU.AsparagusV1_07.1500.V1.1, evm.TU.AsparagusV1_07.1991.V1.1, evm.TU.AsparagusV1_07.1999.V1.1, evm.TU.AsparagusV1_07.2008.V1.1, evm.TU.AsparagusV1_07.2020.V1.1, evm.TU.AsparagusV1_07.2090.V1.1, evm.TU.AsparagusV1_07.241.V1.1, evm.TU.AsparagusV1_07.2563.V1.1, evm.TU.AsparagusV1_07.2899.V1.1, evm.TU.AsparagusV1_07.291.V1.1, evm.TU.AsparagusV1_07.3167.V1.1, evm.TU.AsparagusV1_07.3236.V1.1, evm.TU.AsparagusV1_07.3351.V1.1, evm.TU.AsparagusV1_07.3528.V1.1, evm.TU.AsparagusV1_07.741.V1.1, evm.TU.AsparagusV1_07.75.V1.1, evm.TU.AsparagusV1_07.76.V1.1, evm.TU.AsparagusV1_07.827.V1.1, evm.TU.AsparagusV1_07.945.V1.1, evm.TU.AsparagusV1_07.975.V1.1, evm.TU.AsparagusV1_08.1454.V1.1, evm.TU.AsparagusV1_08.183.V1.1, evm.TU.AsparagusV1_08.2891.V1.1, evm.TU.AsparagusV1_08.3174.V1.1, evm.TU.AsparagusV1_08.3238.V1.1,
evm.TU.AsparagusV1_08.3260.V1.1, evm.TU.AsparagusV1_08.3265.V1.1, evm.TU.AsparagusV1_08.3322.V1.1, evm.TU.AsparagusV1_08.340.V1.1, evm.TU.AsparagusV1_08.3403.V1.1, evm.TU.AsparagusV1_08.3411.V1.1, evm.TU.AsparagusV1_08.355.V1.1, evm.TU.AsparagusV1_09.1334.V1.1, evm.TU.AsparagusV1_09.202.V1.1, evm.TU.AsparagusV1_09.26.V1.1, evm.TU.AsparagusV1_09.79.V1.1, evm.TU.AsparagusV1_09.850.V1.1, evm.TU.AsparagusV1_10.1117.V1.1, evm.TU.AsparagusV1_10.1127.V1.1, evm.TU.AsparagusV1_10.1294.V1.1, evm.TU.AsparagusV1_10.1438.V1.1, evm.TU.AsparagusV1_10.144.V1.1, evm.TU.AsparagusV1_10.1726.V1.1, evm.TU.AsparagusV1_10.1760.V1.1, evm.TU.AsparagusV1_10.1775.V1.1, evm.TU.AsparagusV1_10.1806.V1.1, evm.TU.AsparagusV1_10.1884.V1.1, evm.TU.AsparagusV1_10.1891.V1.1, evm.TU.AsparagusV1_10.1955.V1.1, evm.TU.AsparagusV1_10.1956.V1.1,
evm.TU.AsparagusV1_10.249.V1.1, evm.TU.AsparagusV1_10.469.V1.1, evm.TU.AsparagusV1_10.779.V1.1, evm.TU.AsparagusV1_10.854.V1.1, evm.TU.AsparagusV1_10.936.V1.1, evm.TU.AsparagusV1_10.982.V1.1, evm.TU.AsparagusV1_10.989.V1.1, evm.TU.AsparagusV1_Unassigned.1134.V1.1, evm.TU.AsparagusV1_Unassigned.787.V1.1, evm.TU.AsparagusV1_Unassigned.929.V1.1

Small ribosomal subunit (112):
evm.TU.AsparagusV1_01.1308.V1.1, evm.TU.AsparagusV1_01.1312.V1.1, evm.TU.AsparagusV1_01.1484.V1.1, evm.TU.AsparagusV1_01.1851.V1.1, evm.TU.AsparagusV1_01.2043.V1.1, evm.TU.AsparagusV1_01.2116.V1.1, evm.TU.AsparagusV1_01.2125.V1.1, evm.TU.AsparagusV1_01.2316.V1.1, evm.TU.AsparagusV1_01.2335.V1.1, evm.TU.AsparagusV1_01.283.V1.1, evm.TU.AsparagusV1_01.2903.V1.1, evm.TU.AsparagusV1_01.3002.V1.1, evm.TU.AsparagusV1_01.3204.V1.1, evm.TU.AsparagusV1_01.906.V1.1, evm.TU.AsparagusV1_02.1914.V1.1, evm.TU.AsparagusV1_02.1979.V1.1, evm.TU.AsparagusV1_02.227.V1.1, evm.TU.AsparagusV1_02.354.V1.1, evm.TU.AsparagusV1_02.742.V1.1, evm.TU.AsparagusV1_02.813.V1.1, evm.TU.AsparagusV1_02.825.V1.1, evm.TU.AsparagusV1_03.1012.V1.1, evm.TU.AsparagusV1_03.1019.V1.1, evm.TU.AsparagusV1_03.1020.V1.1, evm.TU.AsparagusV1_03.1172.V1.1,
evm.TU.AsparagusV1_03.1216.V1.1, evm.TU.AsparagusV1_03.1342.V1.1, evm.TU.AsparagusV1_03.1612.V1.1, evm.TU.AsparagusV1_03.1836.V1.1, evm.TU.AsparagusV1_03.2055.V1.1, evm.TU.AsparagusV1_03.2444.V1.1, evm.TU.AsparagusV1_03.2476.V1.1, evm.TU.AsparagusV1_03.2607.V1.1, evm.TU.AsparagusV1_03.2650.V1.1, evm.TU.AsparagusV1_03.3219.V1.1, evm.TU.AsparagusV1_03.3222.V1.1, evm.TU.AsparagusV1_03.503.V1.1, evm.TU.AsparagusV1_03.587.V1.1, evm.TU.AsparagusV1_03.75.V1.1, evm.TU.AsparagusV1_04.1015.V1.1, evm.TU.AsparagusV1_04.1165.V1.1, evm.TU.AsparagusV1_04.1167.V1.1, evm.TU.AsparagusV1_04.1619.V1.1, evm.TU.AsparagusV1_04.1773.V1.1, evm.TU.AsparagusV1_04.1893.V1.1, evm.TU.AsparagusV1_04.2510.V1.1, evm.TU.AsparagusV1_04.3224.V1.1, evm.TU.AsparagusV1_04.3314.V1.1, evm.TU.AsparagusV1_04.3316.V1.1, evm.TU.AsparagusV1_04.378.V1.1,
evm.TU.AsparagusV1_04.430.V1.1, evm.TU.AsparagusV1_04.695.V1.1, evm.TU.AsparagusV1_04.704.V1.1, evm.TU.AsparagusV1_05.1168.V1.1, evm.TU.AsparagusV1_05.1956.V1.1, evm.TU.AsparagusV1_05.2091.V1.1, evm.TU.AsparagusV1_05.261.V1.1, evm.TU.AsparagusV1_05.2756.V1.1, evm.TU.AsparagusV1_05.3011.V1.1, evm.TU.AsparagusV1_05.3308.V1.1, evm.TU.AsparagusV1_05.379.V1.1, evm.TU.AsparagusV1_05.430.V1.1, evm.TU.AsparagusV1_05.479.V1.1, evm.TU.AsparagusV1_05.542.V1.1, evm.TU.AsparagusV1_05.750.V1.1, evm.TU.AsparagusV1_06.1096.V1.1, evm.TU.AsparagusV1_06.1218.V1.1, evm.TU.AsparagusV1_06.133.V1.1, evm.TU.AsparagusV1_06.1953.V1.1, evm.TU.AsparagusV1_06.237.V1.1, evm.TU.AsparagusV1_06.353.V1.1, evm.TU.AsparagusV1_06.354.V1.1, evm.TU.AsparagusV1_06.455.V1.1, evm.TU.AsparagusV1_07.2078.V1.1, evm.TU.AsparagusV1_07.2524.V1.1,
evm.TU.AsparagusV1_07.269.V1.1, evm.TU.AsparagusV1_07.2710.V1.1, evm.TU.AsparagusV1_07.2763.V1.1, evm.TU.AsparagusV1_07.2800.V1.1, evm.TU.AsparagusV1_07.2953.V1.1, evm.TU.AsparagusV1_07.3184.V1.1, evm.TU.AsparagusV1_07.3283.V1.1, evm.TU.AsparagusV1_07.3517.V1.1, evm.TU.AsparagusV1_07.3633.V1.1, evm.TU.AsparagusV1_07.366.V1.1, evm.TU.AsparagusV1_07.3666.V1.1, evm.TU.AsparagusV1_07.516.V1.1, evm.TU.AsparagusV1_07.604.V1.1, evm.TU.AsparagusV1_07.944.V1.1, evm.TU.AsparagusV1_07.991.V1.1, evm.TU.AsparagusV1_08.1085.V1.1, evm.TU.AsparagusV1_08.1208.V1.1, evm.TU.AsparagusV1_08.2440.V1.1, evm.TU.AsparagusV1_08.2617.V1.1, evm.TU.AsparagusV1_08.2734.V1.1, evm.TU.AsparagusV1_08.934.V1.1, evm.TU.AsparagusV1_09.1109.V1.1, evm.TU.AsparagusV1_09.1340.V1.1, evm.TU.AsparagusV1_09.1459.V1.1, evm.TU.AsparagusV1_09.1600.V1.1,
evm.TU.AsparagusV1_09.990.V1.1, evm.TU.AsparagusV1_10.1175.V1.1, evm.TU.AsparagusV1_10.122.V1.1, evm.TU.AsparagusV1_10.1695.V1.1, evm.TU.AsparagusV1_10.1705.V1.1, evm.TU.AsparagusV1_10.1809.V1.1, evm.TU.AsparagusV1_10.414.V1.1, evm.TU.AsparagusV1_10.527.V1.1, evm.TU.AsparagusV1_10.686.V1.1, evm.TU.AsparagusV1_Unassigned.1092.V1.1, evm.TU.AsparagusV1_Unassigned.796.V1.1, evm.TU.AsparagusV1_Unassigned.910.V1.1

Assembly (1):
evm.TU.AsparagusV1_07.1745.V1.1

MapMan bin: Protein biosynthesis > ribosome biogenesis
Identifier: 17.1
Parent bin: Protein biosynthesis
Child terms with annotated genes: Protein biosynthesis > ribosome biogenesis > rRNA biosynthesis (41); Protein biosynthesis > ribosome biogenesis > large ribosomal subunit (LSU) (160); Protein biosynthesis > ribosome biogenesis > small ribosomal subunit (SSU) (112); Protein biosynthesis > ribosome biogenesis > ribosome assembly (1)
